(R)-pantothenate biosynthesis in Sphingopyxis bauzanensis

Class: Cofactor biosynthesis. Proteins placed by automatic annotation (unreviewed entries).

Sub-pathway: (R)-pantoate from 3-methyl-2-oxobutanoate
Step 1 of 2: 3-methyl-2-oxobutanoate hydroxymethyltransferase (EC 2.1.2.11). Genes: panB (CDQ92_05990, A0A246K2B0)
  (6R)-5,10-methylene-5,6,7,8-tetrahydrofolate + 3-methyl-2-oxobutanoate + H2O = 2-dehydropantoate + (6S)-5,6,7,8-tetrahydrofolate [RHEA:11824]

Sub-pathway: (R)-pantothenate from (R)-pantoate and beta-alanine
Step 1 of 1: pantoate--beta-alanine ligase (AMP-forming) (EC 6.3.2.1). Genes: panC (CDQ92_02470, A0A246K104)
  (R)-pantoate + beta-alanine + ATP = (R)-pantothenate + AMP + diphosphate + H(+) [RHEA:10912]
